MapMan bin: Solute transport
Species: Arabidopsis thaliana
Database: MapMan bin assignment (Mercator4 X4, Ensembl Plants 39)
Identifier: 24
Child terms with annotated genes: Solute transport > primary active transport (137); Solute transport > carrier-mediated transport (634); Solute transport > channels (155); Solute transport > porins (10)

Solute transport > primary active transport (137):
ABCA1, ABCA10, ABCA11, ABCA12, ABCA3, ABCA4, ABCA5, ABCA6, ABCA8, ABCA9, ABCB1, ABCB11, ABCB12, ABCB13, ABCB14, ABCB15, ABCB16, ABCB17, ABCB18, ABCB21, ABCB22, ABCB23, ABCB24, ABCB28, ABCB3,
ABCB4, ABCB5, ABCB6, ABCB7, ABCB9, ABCC1, ABCC11, ABCC12, ABCC13, ABCC14, ABCC15, ABCC2, ABCC3, ABCC5, ABCC6, ABCC7, ABCC8, ABCC9, ABCD1, ABCD2, ABCG1, ABCG10, ABCG12, ABCG13, ABCG14,
ABCG17, ABCG18, ABCG19, ABCG21, ABCG22, ABCG23, ABCG25, ABCG29, ABCG3, ABCG30, ABCG33, ABCG35, ABCG37, ABCG38, ABCG39, ABCG4, ABCG40, ABCG41, ABCG42, ABCG43, ABCG7, ABCG8, ABCG9, ACA.l, ACA1,
ACA10, ACA11, ACA4, ACA7, ACA8, ALA2, ALIS1, ALIS5, AT1G16360, AT1G17500, AT1G26130, AT1G54280, AT1G68710, AT1G72700, AT2G16510, AT2G25610, AT3G13900, AT3G25610, AT3G27870, AT3G28710, AT3G28715, AT3G58730, AT4G11730, AT4G26710, AT4G32530,
AT5G46150, AT5G53010, AT5G55290, AVA-P1, AVA-P2, AVA-P4, AVP1, ECA2, ECA4, HA1, HA2, HA3, HA4, HA5, HA6, HA7, HA9, HMA2, HMA3, HMA4, NAP12, PAA1, PAA2, PGP10, VAB1,
VAB2, VAB3, VAG2, VATG3, VHA-A, VHA-A2, VHA-C3, VHA-E2, VHA-E3, VHP2;2, VMA10, VP2

Solute transport > carrier-mediated transport (634):
AAC1 AAC2 AAC3 AAP1 AAP2 AAP3 AAP4 AAP5 AAP7 AAP8 AAT1 ADNT1 ADS1 ALF5 ANT1 APC1 APC3 APE2 AST91 AT1G02260 AT1G02630 AT1G04570 AT1G05030 AT1G06890 AT1G07025
AT1G07030 AT1G08230 AT1G08890 AT1G08900 AT1G11540 AT1G11670 AT1G14560 AT1G15150 AT1G15160 AT1G15170 AT1G15180 AT1G16310 AT1G18000 AT1G18010 AT1G19450 AT1G20925 AT1G22540 AT1G22550 AT1G22570 AT1G23300 AT1G26730 AT1G27040 AT1G29020 AT1G29025 AT1G33080
AT1G33090 AT1G33100 AT1G33110 AT1G33440 AT1G34020 AT1G34580 AT1G35350 AT1G47530 AT1G48230 AT1G48640 AT1G50740 AT1G51340 AT1G51610 AT1G52190 AT1G53210 AT1G53660 AT1G54730 AT1G57980 AT1G61270 AT1G61740 AT1G61890 AT1G63010 AT1G64150 AT1G64650 AT1G64820
AT1G64890 AT1G65550 AT1G66760 AT1G66780 AT1G67300 AT1G67640 AT1G68570 AT1G69480 AT1G69860 AT1G71140 AT1G71680 AT1G71870 AT1G72120 AT1G72125 AT1G72130 AT1G72140 AT1G72820 AT1G73700 AT1G74240 AT1G76520 AT1G76530 AT1G76670 AT1G76800 AT1G78180 AT1G79520
AT1G79710 AT2G03240 AT2G03250 AT2G03260 AT2G04050 AT2G04066 AT2G04070 AT2G04080 AT2G04090 AT2G04100 AT2G04620 AT2G05760 AT2G14695 AT2G16800 AT2G16980 AT2G16990 AT2G17500 AT2G18590 AT2G20780 AT2G21340 AT2G22730 AT2G23093 AT2G25520 AT2G25737 AT2G26240
AT2G26360 AT2G26690 AT2G28315 AT2G30160 AT2G30460 AT2G32040 AT2G33260 AT2G33280 AT2G34020 AT2G34030 AT2G34360 AT2G37890 AT2G37900 AT2G38100 AT2G38510 AT2G39130 AT2G40420 AT2G41190 AT2G43240 AT2G46320 AT2G47830 AT2G48020 AT3G01350 AT3G01760 AT3G03620
AT3G05150 AT3G05155 AT3G05160 AT3G05165 AT3G05400 AT3G06450 AT3G07080 AT3G08650 AT3G09330 AT3G09340 AT3G09990 AT3G12100 AT3G16180 AT3G17430 AT3G20460 AT3G20510 AT3G20870 AT3G21390 AT3G23550 AT3G25190 AT3G25260 AT3G25280 AT3G26590 AT3G26670 AT3G28960
AT3G29060 AT3G30390 AT3G43520 AT3G43630 AT3G45660 AT3G45680 AT3G45690 AT3G45700 AT3G45710 AT3G45720 AT3G49310 AT3G53940 AT3G53960 AT3G54450 AT3G54830 AT3G55640 AT3G56160 AT3G56200 AT3G58060 AT3G59310 AT3G59320 AT3G59330 AT3G59340 AT3G62270 AT4G03115
AT4G03950 AT4G04750 AT4G04760 AT4G05140 AT4G05590 AT4G08878 AT4G08895 AT4G09810 AT4G11440 AT4G11810 AT4G13590 AT4G14695 AT4G15010 AT4G18205 AT4G18220 AT4G21250 AT4G21260 AT4G21903 AT4G21910 AT4G22790 AT4G22990 AT4G26180 AT4G27850 AT4G27870 AT4G32272
AT4G32390 AT4G32510 AT4G35080 AT4G38250 AT4G38380 AT5G01990 AT5G02170 AT5G02180 AT5G07630 AT5G10190 AT5G10420 AT5G10820 AT5G11230 AT5G11570 AT5G14940 AT5G15240 AT5G15640 AT5G16740 AT5G17010 AT5G17523 AT5G17700 AT5G17850 AT5G19640 AT5G19700 AT5G20090
AT5G25040 AT5G25050 AT5G25400 AT5G25420 AT5G25430 AT5G26200 AT5G26250 AT5G28470 AT5G38030 AT5G38820 AT5G41760 AT5G42210 AT5G42420 AT5G44050 AT5G45450 AT5G46040 AT5G48970 AT5G49130 AT5G49990 AT5G52050 AT5G52450 AT5G54860 AT5G59740 AT5G61520 AT5G62730
AT5G62890 AT5G64500 AT5G64970 AT5G65000 AT5G65380 AT5G65687 AT5G65980 AT5G65990 ATCHX1 ATCHX13 ATCHX5 ATCHX7 ATCHX8 ATPUP13 AtVEX1 AUX1 AZG2 BAC2 BAT1 BAT5 BOR1 BOR4 BOR5 BOU CAT3
CAT4 CAT5 CAT6 CAT7 CAT9 CAX1 CAX11 CAX3 CAX4 CAX5 CAX6 CAX7 CAX9 CCC1 CCX4 CHX10 CHX11 CHX12 CHX14 CHX16 CHX17 CHX18 CHX19 CHX2 CHX20
CHX21 CHX23 CHX24 CHX25 CHX26 CHX27 chx28 CHX3 CHX4 CHX6A CHX6B CHX9 CLC-A CLC-D CLC-E CLT1 CLT2 CLT3 DIC3 DiT1 DiT2.2 DTX1 DTX35 EDS5 EIR1
ENT4 ENT6 ENT7 ERD6 ESL1 FRD3 FUR1 G3Pp1 G3Pp2 G3Pp3 G3Pp5 GONST1 GONST2 GONST4 GPT1 GPT2 GTR1 GTR2 HAK5 HKT1 IAR1 INT3 INT4 IREG1 IREG2
IREG3 IRT1 IRT2 IRT3 KEA1 KEA2 KEA3 KEA5 KT1 KT2 KUP11 KUP5 KUP6 KUP9 LAX1 LAX3 LHT1 LHT2 LHT7 MBAC1 MEB1 MEB2 MEE15 MHX MOT1
MOT2 mSFC1 MTPA1 MTPA2 MTPB1 NAT12 NAT8 NAXT1 NCS1 NDT2 NHD2 NHX1 NHX2 NHX4 NHX5 NHX6 NHX8 NiaP NRAMP1 NRAMP2 NRAMP4 NRAMP5 NRAMP6 NRT1.1 NRT1.6
NRT1.7 NRT1.8 NRT1.9 NRT1:2 NRT2.2 NRT2.3 NRT2.6 NRT2.7 NST-K1 OCT1 OCT2 OCT3 OCT4 OCT5 OCT6 OPT1 OPT2 OPT5 OPT7 OPT8 PDE135 PGLCT PHO1;H1 PHT1;1 PHT1;2
PHT1;3 PHT1;5 PHT1;6 PHT1;7 PHT1;8 PHT1;9 PHT2;1 PHT3;2 PHT3;3 PHT4;1 PHT4;2 PHT4;3 PHT4;5 PHT4;6 PIN4 PIN5 PIN6 PIN7 PIN8 PMT1 PMT2 PMT6 PPT2 PROT1 PROT2
ProT3 PTR1 PTR3 PTR4 PTR5 PTR6 PUP1 PUP10 PUP11 PUP12 PUP14 PUP15 PUP16 PUP17 PUP18 PUP19 PUP2 PUP3 PUP4 PUP5 PUP6 PUP7 PUP8 PUT1 PUT2
PUT4 PXN RCP1 RMV1 RSH2 SAG29 SAMC1 SAMC2 SAMTL SFP1 SFP2 SGB1 SHB1 SHS1 SIAR1 STP12 STP14 STP2 STP4 STP6 STP7 STP9 SUC1 SUC2 SUC5
SUC6 SUC7 SUC8 SUC9 SULTR1;1 SULTR1;2 SULTR1;3 SULTR2;1 SULTR3;1 SULTR3;2 SULTR3;5 SULTR4;2 SWEET1 SWEET10 SWEET11 SWEET12 SWEET13 SWEET14 SWEET16 SWEET17 SWEET4 SWEET6 SWEET7 SWEET8 SWEET9
TAAC TIC21 TMT1 TMT2 TMT3 TRH1 TT12 UCP2 UMAMIT1 UMAMIT10 UMAMIT11 UMAMIT12 UMAMIT13 UMAMIT14 UMAMIT15 UMAMIT16-psi UMAMIT17 UMAMIT19 UMAMIT2 UMAMIT20 UMAMIT21 UMAMIT22 UMAMIT23 UMAMIT24 UMAMIT25
UMAMIT26 UMAMIT27 UMAMIT28 UMAMIT29 UMAMIT3 UMAMIT30 UMAMIT31 UMAMIT32 UMAMIT33 UMAMIT34 UMAMIT35 UMAMIT36 UMAMIT37 UMAMIT38 UMAMIT4 UMAMIT40 UMAMIT41 UMAMIT42 UMAMIT43-psi UMAMIT44 UMAMIT45 UMAMIT46 UMAMIT47 UMAMIT6 UMAMIT7
UMAMIT8 UPS1 UPS2 UPS3 UPS4 UPS5 UTR1 UTR2 UTR5 UTR6 UTr7 VGT1 WAT1 YSL1 YSL2 YSL3 YSL4 YSL5 YSL8 ZAT ZIF1 ZIFL1 ZIFL2 ZIP1 ZIP10
ZIP11 ZIP12 ZIP2 ZIP3 ZIP4 ZIP5 ZIP6 ZIP7 ZIP9

Solute transport > channels (155):
ALMT1, ALMT12, ALMT6, ALMT9, AMT1;3, AMT1;4, AMT1;5, AMT2, AT1G09575, AT1G10090, AT1G11960, AT1G18420, AT1G25480, AT1G29820, AT1G29830, AT1G57610, AT1G62320, AT1G68600, AT1G69450, AT1G73020, AT2G04305, AT2G17000, AT2G17010, AT2G23790, AT2G27240,
AT2G41705, AT2G42950, AT2G45870, AT3G11680, AT3G21620, AT3G54510, AT3G61320, AT4G00290, AT4G00910, AT4G02900, AT4G04340, AT4G15430, AT4G17585, AT4G22120, AT4G32060, AT4G36820, AT5G02940, AT5G03345, AT5G09720, AT5G42610, AT5G43745, AT5G46600, AT5G46610, AT5G49960, AT5G66650,
ATGLR1.2, CNBT1, CNGC10, CNGC11, CNGC12, CNGC13, CNGC14, CNGC15, CNGC19, CNGC3, CNGC4, CNGC5, CNGC6, CNGC7, CNGC8, CNGC9, COPT1, COPT2, COPT3, COPT4, COPT5, COPT6, DND1, ERD4, GLR1.1,
GLR1.3, GLR1.4, GLR2, GLR2.1, GLR2.2, GLR2.3, GLR2.4, GLR2.5, GLR2.6, GLR2.7, GLR2.8, GLR2.9, GLR3.3, GLR3.4, GLR3.5, GLR3.6, GLR5, GLUR2, GORK, HYP1, KAT2, KAT3, KCO1, KCO2, KCO3,
KCO5, KCO6, KT1, KT5, MCA1, MCA2, MGT1, MGT10, MGT2, MGT3, MGT4, MGT5, MGT7, MGT9, MSL10, MSL2, MSL3, MSL4, MSL5, MSL6, MSL9, NIP1;2, NIP2;1, NIP3;1, NIP4;1,
NIP4;2, NIP7;1, NLM1, PIP1;4, PIP1;5, PIP1A, PIP1B, PIP1C, PIP2;4, PIP2;5, PIP2;8, PIP2A, PIP2B, PIP2E, PIP3, RD28, RXW8, SIP1;2, SIP1A, SIP2;1, SKOR, SLAH1, SLAH2, SLAH3, SLAH4,
TIP2, TIP2;3, TIP3;1, TPC1, TPK4

Solute transport > porins (10):
AT1G20816, AT1G45170, AT1G76405, AT2G17695, AT5G37610, OEP37, VDAC2, VDAC3, VDAC4, VDAC5
